# Galactose metabolism - Martelella endophytica
KEGG pathway mey00052
Organism: Martelella endophytica (Prokaryotes > Bacteria > Alphaproteobacteria > Martelella)
Derived from the reference map by orthology, which does not show that the pathway is active here.
Class: Metabolism > Carbohydrate metabolism

Galactose degradation, Leloir pathway, galactose => alpha-D-glucose-1P (module M00632, complete in this genome):
(1) D-Galactose <=> alpha-D-Galactose (R10619, EC 5.1.3.3). Catalysed by aldose 1-epimerase: TM49_20615.
(2) alpha-D-Galactose => alpha-D-Galactose 1-phosphate. ATP + alpha-D-Galactose <=> ADP + alpha-D-Galactose 1-phosphate (R01092, EC 2.7.1.6). Catalysed by galactokinase: TM49_06975.
(3) alpha-D-Galactose 1-phosphate + UDP-glucose <=> UDP-alpha-D-galactose + D-Glucose 1-phosphate. UDP-glucose + alpha-D-Galactose 1-phosphate <=> D-Glucose 1-phosphate + UDP-alpha-D-galactose (R00955, EC 2.7.7.12). Catalysed by UDPglucose--hexose-1-phosphate uridylyltransferase: TM49_06980.
(4) UDP-alpha-D-galactose <=> UDP-glucose. UDP-glucose <=> UDP-alpha-D-galactose (R00291, EC 5.1.3.2). Catalysed by UDP-glucose 4-epimerase: TM49_06990, TM49_13040.

Galactonate degradation, De Ley-Doudoroff pathway, galactonate => glycerate-3P (module M00552, complete in this genome):
(1) D-Galactonate => 2-Dehydro-3-deoxy-D-galactonate. D-Galactonate <=> 2-Dehydro-3-deoxy-D-galactonate + H2O (R03033, EC 4.2.1.6). Catalysed by galactonate dehydratase: TM49_00735, TM49_02890.
(2) 2-Dehydro-3-deoxy-D-galactonate => 2-Dehydro-3-deoxy-6-phospho-D-galactonate. ATP + 2-Dehydro-3-deoxy-D-galactonate <=> ADP + 2-Dehydro-3-deoxy-6-phospho-D-galactonate (R03387, EC 2.7.1.58). Catalysed by 2-dehydro-3-deoxygalactonokinase: TM49_00715, TM49_00745.
(3) 2-Dehydro-3-deoxy-6-phospho-D-galactonate => D-Glyceraldehyde 3-phosphate. 2-Dehydro-3-deoxy-6-phospho-D-galactonate <=> Pyruvate + D-Glyceraldehyde 3-phosphate (R01064, EC 4.1.2.21). Catalysed by 2-dehydro-3-deoxyphosphogalactonate aldolase: TM49_00730.
(4) D-Glyceraldehyde 3-phosphate => 3-Phospho-D-glyceroyl phosphate. D-Glyceraldehyde 3-phosphate + Orthophosphate + NAD+ <=> 3-Phospho-D-glyceroyl phosphate + NADH + H+ (R01061, EC 1.2.1.12). Catalysed by glyceraldehyde 3-phosphate dehydrogenase (phosphorylating): gapA (TM49_12860).
(5) 3-Phospho-D-glyceroyl phosphate => 3-Phospho-D-glycerate. ATP + 3-Phospho-D-glycerate <=> ADP + 3-Phospho-D-glyceroyl phosphate (R01512, EC 2.7.2.3). Catalysed by phosphoglycerate kinase: pgk (TM49_12845).

Further reactions:
- D-Galactose <=> D-Tagatose (R13545, EC 5.3.1.4). Catalysed by L-arabinose isomerase: TM49_05115, TM49_09745.
- Lactose => alpha-D-Glucose + D-Galactose. Lactose + H2O <=> alpha-D-Glucose + D-Galactose (R01678, EC 3.2.1.23). Catalysed by beta-galactosidase: TM49_01305, TM49_06985, TM49_09810.
- alpha-D-Glucose <=> alpha-D-Glucose 6-phosphate. ATP + alpha-D-Glucose <=> ADP + alpha-D-Glucose 6-phosphate (R01786, EC 2.7.1.2). Catalysed by glucokinase: TM49_02440.
- Galactan => D-Galactose. Galactan + H2O <=> D-Galactose + Galactan (R01105, EC 3.2.1.23). Catalysed by beta-galactosidase: TM49_01305, TM49_06985, TM49_09810; beta-galactosidase: TM49_19185.
- alpha-D-Galactosyl-(1->3)-1D-myo-inositol <=> D-Galactose + myo-Inositol. alpha-D-Galactosyl-(1->3)-1D-myo-inositol + H2O <=> myo-Inositol + D-Galactose (R01194, EC 3.2.1.22). Catalysed by alpha-galactosidase: TM49_11570, TM49_22025.
- Raffinose => Sucrose. Raffinose + H2O <=> D-Galactose + Sucrose (R01103, EC 3.2.1.22). Catalysed by alpha-galactosidase: TM49_11570, TM49_22025.
- Sucrose => D-Glucose + D-Fructose. Sucrose + H2O <=> D-Fructose + D-Glucose (R00801, EC 3.2.1.20, 3.2.1.26). Catalysed by alpha-glucosidase: TM49_00985, TM49_04585, TM49_08270; beta-fructofuranosidase: TM49_09125.
- Raffinose => Melibiose. Raffinose + H2O <=> Melibiose + D-Fructose (R02410, EC 3.2.1.26). Catalysed by beta-fructofuranosidase: TM49_09125.
- Melibiose => D-Galactose + D-Glucose. Melibiose + H2O <=> D-Galactose + D-Glucose (R01101, EC 3.2.1.22). Catalysed by alpha-galactosidase: TM49_11570, TM49_22025.
- Stachyose => D-Galactose + Raffinose. Stachyose + H2O <=> Raffinose + D-Galactose (R03634, EC 3.2.1.22). Catalysed by alpha-galactosidase: TM49_11570, TM49_22025.
- Stachyose => D-Gal alpha 1->6D-Gal alpha 1->6D-Glucose. Stachyose + H2O <=> D-Gal alpha 1->6D-Gal alpha 1->6D-Glucose + D-Fructose (R03635, EC 3.2.1.26). Catalysed by beta-fructofuranosidase: TM49_09125.
- D-Gal alpha 1->6D-Gal alpha 1->6D-Glucose => Melibiose + D-Galactose. D-Gal alpha 1->6D-Gal alpha 1->6D-Glucose + H2O <=> D-Galactose + Melibiose (R05549, EC 3.2.1.22). Catalysed by alpha-galactosidase: TM49_11570, TM49_22025.
- D-Glucose 1-phosphate <=> UDP-glucose. UTP + D-Glucose 1-phosphate <=> Diphosphate + UDP-glucose (R00289, EC 2.7.7.9). Catalysed by UTP--glucose-1-phosphate uridylyltransferase: TM49_01385, TM49_16970.
- D-Glucose 1-phosphate <=> alpha-D-Glucose 6-phosphate (R00959, EC 5.4.2.2). Catalysed by phosphoglucomutase: TM49_01130.
- 3-beta-D-Galactosyl-sn-glycerol <=> Glycerol + D-Galactose. 3-beta-D-Galactosyl-sn-glycerol + H2O <=> D-Galactose + Glycerol (R01104, EC 3.2.1.22). Catalysed by alpha-galactosidase: TM49_11570, TM49_22025.
- Epimelibiose <=> D-Mannose + D-Galactose. Epimelibiose + H2O <=> D-Mannose + D-Galactose (R01329, EC 3.2.1.22). Catalysed by alpha-galactosidase: TM49_11570, TM49_22025.
- Melibiitol <=> D-Sorbitol + D-Galactose. Melibiitol + H2O <=> D-Sorbitol + D-Galactose (R02926, EC 3.2.1.22). Catalysed by alpha-galactosidase: TM49_11570, TM49_22025.

Modules complete in this genome:
- Galactonate degradation, De Ley-Doudoroff pathway, galactonate => glycerate-3P (M00552)
- Galactose degradation, Leloir pathway, galactose => alpha-D-glucose-1P (M00632)
- UDP-Gal biosynthesis, Gal => UDP-Gal (M00554)
